# Sulfur metabolism - Pseudoalteromonas carrageenovora
KEGG pathway pcar00920
Organism: Pseudoalteromonas carrageenovora (Prokaryotes > Bacteria > other Gammaproteobacteria > Pseudoalteromonas)
Genes are placed on KEGG's reference pathway by orthology. The organism may not use every step.
Class: Metabolism > Energy metabolism

[Assimilatory sulfate reduction, sulfate => H2S (module M00176, complete in this genome)]
(1) Sulfate <=> Adenylyl sulfate. ATP + Sulfate <=> Diphosphate + Adenylyl sulfate (R00529, EC 2.7.7.4). Catalysed by sulfate adenylyltransferase subunit 1: PC2016_0455, PC2016_2933; sulfate adenylyltransferase subunit 2: PC2016_0453, PC2016_2932.
(2) Adenylyl sulfate => 3'-Phosphoadenylyl sulfate. ATP + Adenylyl sulfate <=> ADP + 3'-Phosphoadenylyl sulfate (R00509, EC 2.7.1.25). Catalysed by adenylylsulfate kinase: PC2016_0457, PC2016_2935.
(3) 3'-Phosphoadenylyl sulfate => Sulfite. Thioredoxin + 3'-Phosphoadenylyl sulfate <=> Thioredoxin disulfide + Sulfite + Adenosine 3',5'-bisphosphate (R02021, EC 1.8.4.8). Catalysed by phosphoadenosine phosphosulfate reductase: PC2016_3002.
(4) Sulfite <=> Hydrogen sulfide. Hydrogen sulfide + 3 NADP+ + 3 H2O <=> Sulfite + 3 NADPH + 3 H+ (R00858, EC 1.8.1.2). Catalysed by sulfite reductase (NADPH) flavoprotein alpha-component: PC2016_3004; sulfite reductase (NADPH) hemoprotein beta-component: PC2016_3003.

[Cysteine biosynthesis, serine => cysteine (module M00021, complete in this genome)]
(1) L-Serine => O-Acetyl-L-serine. L-Serine + Acetyl-CoA <=> O-Acetyl-L-serine + CoA (R00586, EC 2.3.1.30). Catalysed by serine O-acetyltransferase: PC2016_0764.
(2) O-Acetyl-L-serine + Hydrogen sulfide => L-Cysteine. O-Acetyl-L-serine + Hydrogen sulfide <=> L-Cysteine + Acetate (R00897, EC 2.5.1.47). Catalysed by cysteine synthase: PC2016_1989.

[Further reactions]
- 3'-Phosphoadenylyl sulfate => Adenylyl sulfate. 3'-Phosphoadenylyl sulfate + H2O <=> Adenylyl sulfate + Orthophosphate (R00508, EC 3.1.3.7). Catalysed by 3'(2'), 5'-bisphosphate nucleotidase: PC2016_2936, PC2016_3034.
- O-Succinyl-L-homoserine + Hydrogen sulfide => Succinate + L-Homocysteine. O-Succinyl-L-homoserine + Hydrogen sulfide <=> L-Homocysteine + Succinate (R01288, EC 2.5.1.48). Catalysed by cystathionine gamma-synthase: PC2016_0337.
- Thiosulfate => Sulfite. Thiosulfate + Cyanide ion <=> Sulfite + Thiocyanate (R01931, EC 2.8.1.1). Catalysed by thiosulfate/3-mercaptopyruvate sulfurtransferase: PC2016_0475; thiosulfate sulfurtransferase: PC2016_2501; thiosulfate sulfurtransferase: PC2016_0207.
- L-Homoserine => O-Succinyl-L-homoserine. Succinyl-CoA + L-Homoserine <=> CoA + O-Succinyl-L-homoserine (R01777, EC 2.3.1.46). Catalysed by homoserine O-succinyltransferase/O-acetyltransferase: PC2016_0886.

[Modules complete in this genome]
- Cysteine biosynthesis, serine => cysteine (M00021)
- Assimilatory sulfate reduction, sulfate => H2S (M00176)
